Menaquinone biosynthesis in Streptomyces acidicola

Class: Quinol/quinone metabolism. Proteins placed by automatic annotation (unreviewed entries).

Sub-pathway: menaquinol from 1,4-dihydroxy-2-naphthoate
Step 2 of 2: demethylmenaquinone methyltransferase (EC 2.1.1.163). Genes: menG (FPZ41_26820, A0A5N8WX58)
  a 2-demethylmenaquinol + S-adenosyl-L-methionine = a menaquinol + S-adenosyl-L-homocysteine + H(+) [RHEA:42640]

Not placed at a step:
Member: futalosine hydrolase (EC 3.2.2.26). Genes: mqnB (FPZ41_41565, A0A5N8X680)
  futalosine + H2O = dehypoxanthine futalosine + hypoxanthine [RHEA:25904]
Member: aminodeoxyfutalosine synthase (EC 2.5.1.120). Genes: mqnE (FPZ41_45225, A0A5N8X7E2)
  3-[(1-carboxyvinyl)-oxy]benzoate + S-adenosyl-L-methionine + H2O = 6-amino-6-deoxyfutalosine + hydrogencarbonate + L-methionine + H(+) [RHEA:33075]
Member: cyclic dehypoxanthinyl futalosine synthase (EC 1.21.98.1). Genes: mqnC (FPZ41_45290, A0A5N8X8C4)
  dehypoxanthine futalosine + S-adenosyl-L-methionine = cyclic dehypoxanthinylfutalosinate + 5'-deoxyadenosine + L-methionine + H(+) [RHEA:33083]
Member: 5,8-dihydroxy-2-naphthoate synthase (EC 4.1.99.29). Genes: mqnD (FPZ41_41570, A0A5N8X5C6)
  cyclic dehypoxanthinylfutalosinate = 1,4-dihydroxy-6-naphthoate + dihydroxyacetone [RHEA:33087]
Member: chorismate dehydratase (EC 4.2.1.151). Genes: mqnA (FPZ41_31615, A0A5N8X0P6)
  chorismate = 3-[(1-carboxyvinyl)-oxy]benzoate + H2O [RHEA:40051]
